Organism: Helopsaltes ochotensis. Proteins placed by automatic annotation (unreviewed entries).

Sub-pathway: L-methionine from L-homocysteine (MetH route)
Step 1 of 1: methionine synthase (EC 2.1.1.13). Genes: Mtr_0 (LOCOCH_R12418, A0A7L1RIA2)
  (6S)-5-methyl-5,6,7,8-tetrahydrofolate + L-homocysteine = (6S)-5,6,7,8-tetrahydrofolate + L-methionine [RHEA:11172]

Not placed at a step:
Other members. Genes: Bhmt (LOCOCH_R11623, A0A7L1S1C6)

Pathway: L-methionine biosynthesis via de novo pathway (amino-acid biosynthesis) in Helopsaltes ochotensis.
